chondroitin sulfate biosynthetic pathway
Mus musculus, Rat Genome Database Pathway Ontology annotations

Those metabolic reactions involved in the biosynthesis of chondroitin sulfate. Chondroitin is a mucopolysaccharide occurring in sulfated form in various animal tissues (such as cartilage).

Identifier: PW:0000195
Parent terms: is a glycosaminoglycan biosynthetic pathway; is a chondroitin sulfate metabolic pathway
Evidence codes: IEA electronic annotation

Genes annotated directly: IEA from KEGG (22):
B3galt6, B3gat1, B3gat2, B3gat3, B4galt7, Chpf, Chpf2, Chst11, Chst12, Chst13, Chst14, Chst15, Chst3, Chst7, Chsy1, Chsy3, Csgalnact1, Csgalnact2, Dse, Ust, Xylt1, Xylt2
